# Phytohormone action > signalling peptides > NCRP (non-cysteine-rich-peptide) category > phytosulfokine activity

Organism: Vanilla planifolia
Source: MapMan bin assignment (PLAZA 5.0)

Phytohormone action > signalling peptides > NCRP (non-cysteine-rich-peptide) category > phytosulfokine activity > pythosulfokine precursor polypeptide (PSK) (6):
- HPP92_011513
- HPP92_011519
- HPP92_015705
- HPP92_007708
- HPP92_011566
- HPP92_026657

Phytohormone action > signalling peptides > NCRP (non-cysteine-rich-peptide) category > phytosulfokine activity > pythosulfokine peptide receptor (PSKR) (2):
HPP92_009053, HPP92_007302

Identifier: 11.10.1.2
Parent bin: Phytohormone action > signalling peptides > NCRP (non-cysteine-rich-peptide) category
Child terms with annotated genes: Phytohormone action > signalling peptides > NCRP (non-cysteine-rich-peptide) category > phytosulfokine activity > pythosulfokine precursor polypeptide (PSK) (6); Phytohormone action > signalling peptides > NCRP (non-cysteine-rich-peptide) category > phytosulfokine activity > pythosulfokine peptide receptor (PSKR) (2)
